D-alanine biosynthesis in Kitasatospora xanthocidica

Class: Amino-acid biosynthesis. Proteins placed by automatic annotation (unreviewed entries).

Sub-pathway: D-alanine from L-alanine
Step 1 of 1: alanine racemase (EC 5.1.1.1). Genes: alr (DR950_21900, A0A372ZXX2)
  L-alanine = D-alanine [RHEA:20249]
